Organism: Porphyromonas uenonis 60-3. Proteins placed by automatic annotation (unreviewed entries).

Sub-pathway: FAD from FMN
Step 1 of 1: FAD synthase (EC 2.7.7.2); riboflavin kinase (EC 2.7.1.26). Genes: ribF (PORUE0001_0075, C2MB98)
  FMN + ATP + H(+) = FAD + diphosphate [RHEA:17237]
  riboflavin + ATP = FMN + ADP + H(+) [RHEA:14357]

Pathway: FAD biosynthesis (cofactor biosynthesis) in Porphyromonas uenonis 60-3.
